Organism: Linum usitatissimum
Source: FlaxCyc enzyme list, placed on PMN pathways by enzyme name (computationally predicted pathway/genome database)

Reaction steps:
1. a 5,10-methenyltetrahydrofolate + H2O <=> an N10-formyltetrahydrofolate + H+ (EC 3.5.4.9)
   enzyme: methenyltetrahydrofolate cyclohydrolase, encoded by LUS10034187.G, LUS10017822.G, LUS10022670.G, LUS10012502.G, LUS10018843.G, LUS10011368.G, LUS10043398.G, LUS10006425.G
2. an N10-formyltetrahydrofolate + N1-(5-phospho-β-D-ribosyl)glycinamide => a tetrahydrofolate + N2-formyl-N1-(5-phospho-β-D-ribosyl)glycinamide + H+ (EC 2.1.2.2)
   enzyme: phosphoribosylglycinamide formyltransferase, encoded by LUS10013428.G, LUS10040974.G

Genes (10): LUS10034187.G, LUS10017822.G, LUS10022670.G, LUS10012502.G, LUS10018843.G, LUS10011368.G, LUS10043398.G, LUS10006425.G, LUS10013428.G, LUS10040974.G

This is the pathway tetrahydrofolate salvage from 5,10-methenyltetrahydrofolate

Identifier: PWY-6613
Synonyms: folic acid salvage; folate salvage; THF salvage
Pathway class: Folate Biosynthesis
Linked pathways: 5,6,7,8-tetrahydrofolate -> folate polyglutamylation
Evidence in the reference record: experimental

Summary (from the reference record of this pathway):
General Background

Tetrahydrofolate (vitamin B9) and its derivatives, commonly termed folates, are essential cofactors that facilitate the transfer of one-carbon units from donor molecules into important biosynthetic pathways leading to methionine, purine, and pyrimidine biosynthesis. Folates also mediate the interconversion of serine and glycine, play a role in histidine catabolism [PMID 11001804], and in plants are also involved in photorespiration, amino acid metabolism and chloroplastic protein biosynthesis [PMID 11960743] [PMID 12644692].

Folates are abundant in green leaves, and folic acid was initially isolated from a large amount (four tons) of spinach leaves. The name folate is derived from the Latin folium (leaf) [PMID 3067148].

Folates are modified by the addition of glutamate moieties conjugated one to another via a series of γ-glutamyl links to form an oligo-γ-glutamyl tail. The polyglutamylated forms are usually preferred by the enzymes that use folates since the turnover rate of those compounds is markedly increased [PMID 9190084]. In addition, in eukaryotic cells the glutamylated forms of folate facilitate the retention of the vitamin within the cell and its subcellular compartments [PMID 1916088].

tetrahydropteroyl mono-L-glutamate (H4PteGlu1) is merely the parent structure of this large family of coenzymes. Members of the family differ in the oxidation state of the pteridine ring, the character of the one-carbon substituent at the N5 and N10 positions (see folate transformations I), and the number of conjugated glutamate residues (see folate polyglutamylation).

About This Pathway

While plants and many microorganisms can synthesize folate coenzymes by the de novo synthesis pathway (see superpathway of tetrahydrofolate biosynthesis), many of them are also capable of salvaging folate from different varieties, such as the 5,10-methenyl form, or the 5- or 10-formyl forms. This pathway describes the conversion of pre-existing 5,10-methylene-tetrahydrofolate and N10-formyl-tetrahydrofolate to tetrahydrofolate.

As vertebrates are not able to synthesize folate in vivo, they are absolutely dependent on nutritional sources, making folate a vitamin. Food folates exist mainly as the polyglutamylated forms N5-methyl-tetrahydrofolate and N10-formyl-tetrahydrofolate (formyl-H4PteGlun) [PMID 405403]. The polyglutamyl folates are first hydrolyzed to monoglutamate forms by γ-glutamyl hydrolase, and subsequently metabolized into N5-methyl-tetrahydropteroyl mono-L-glutamate. More about that process is found at the pathway glutamate removal from folates.

Insufficient supply of the vitamin in vertebrates leads to anemia in adults, and has been shown to cause neural tube malformation in human embryos [PMID 11744531]. In addition, folate defficiency has been linked to a number of other birth defects, several types of cancer, dementia, affective disorders, Down's syndrom, and serious conditions affecting pregnancy outcome (for a review, see [PMID 11001804]).
